Fatty acid beta-oxidation in Pseudomonas abyssi

Class: Lipid metabolism. Proteins placed by automatic annotation (unreviewed entries).

Member: long-chain-acyl-CoA dehydrogenase (EC 1.3.8.8); medium-chain acyl-CoA dehydrogenase (EC 1.3.8.7). Genes: fadE (CNQ84_19725, A0A2A3MCD8), fadE (ASB58_05730, A0A395RB62)
  a long-chain 2,3-saturated fatty acyl-CoA + oxidized [electron-transfer flavoprotein] + H(+) = a long-chain (2E)-enoyl-CoA + reduced [electron-transfer flavoprotein] [RHEA:17721]
  a medium-chain 2,3-saturated fatty acyl-CoA + oxidized [electron-transfer flavoprotein] + H(+) = a medium-chain (2E)-enoyl-CoA + reduced [electron-transfer flavoprotein] [RHEA:14477]
Member: acetyl-CoA C-acyltransferase (EC 2.3.1.16). Genes: fadA (CNQ84_09445, A0A2A3MHS5), fadA (ASB58_04715, A0A395R976)
  an acyl-CoA + acetyl-CoA = a 3-oxoacyl-CoA + CoA [RHEA:21564]
Member: 3-hydroxyacyl-CoA dehydrogenase (EC 1.1.1.35). Genes: CNQ84_18945 (A0A2A3MCL6), CNQ84_17320 (A0A2A3MDN5), fadB (CNQ84_09440, A0A2A3MHK0), ASB58_19435 (A0A395QWV9), ASB58_16385 (A0A395QZ96), ASB58_13525 (A0A395R1P0)
  a (3S)-3-hydroxyacyl-CoA + NAD(+) = a 3-oxoacyl-CoA + NADH + H(+) [RHEA:22432]
Other members. Genes: CNQ84_09340 (A0A2A3MHI3), ASB58_04610 (A0A395RA41), fadB (ASB58_04710, A0ACD6B3D2)
